MapMan bin: Protein biosynthesis > ribosome biogenesis > large ribosomal subunit (LSU) > LSU processome > pre-60S ribosomal subunit nuclear assembly > PES-BOP1-WDR12 (PeBoW) complex > component PES
Species: Spirodela polyrhiza
Database: MapMan bin assignment (MapMan store resource 545)
Identifier: 17.1.2.2.1.10.1
Parent bin: Protein biosynthesis > ribosome biogenesis > large ribosomal subunit (LSU) > LSU processome > pre-60S ribosomal subunit nuclear assembly > PES-BOP1-WDR12 (PeBoW) complex

Genes assigned to this bin (1):
- spipo2g0002600
